# Os06g0104300
Organism: Oryza sativa Japonica Group

Receptors in cell-cell communication lists:
AMT1-1 (Ammonium transporter 1 member 1): listed by PlantPhoneDB; from orthologs
AMT1-2 (Ammonium transporter 1 member 2): listed by PlantPhoneDB; from orthologs
AMT1-3 (Ammonium transporter 1 member 3): listed by PlantPhoneDB; from orthologs
BC1L2 (COBRA-like protein 2): listed by PlantPhoneDB; from orthologs
BC1L4 (COBRA-like protein 3): listed by PlantPhoneDB; from orthologs
BC1L6 (COBRA-like protein 1): listed by PlantPhoneDB; from orthologs
MSL1 (Leucine-rich repeat receptor protein kinase MSL1): listed by PlantPhoneDB; from orthologs
MSP1 (Leucine-rich repeat receptor protein kinase MSP1): listed by PlantPhoneDB; from orthologs
Os02g0588500: listed by PlantPhoneDB; from orthologs
Os04g0472300: listed by PlantPhoneDB; from orthologs
Os06g0560000 (Solute carrier family 40 member 1): listed by PlantPhoneDB; from orthologs
Os08g0502400: listed by PlantPhoneDB; from orthologs
Os08g0503200: listed by PlantPhoneDB; from orthologs
Os09g0482780: listed by PlantPhoneDB; from orthologs
Os09g0557900: listed by PlantPhoneDB; from orthologs
PIP1-1 (Aquaporin PIP1-1): listed by PlantPhoneDB; from orthologs
PIP1-2 (Probable aquaporin PIP1-2): listed by PlantPhoneDB; from orthologs
PIP2-1 (Probable aquaporin PIP2-1): listed by PlantPhoneDB; from orthologs
PIP2-2 (Probable aquaporin PIP2-2): listed by PlantPhoneDB; from orthologs
PIP2-3 (Probable aquaporin PIP2-3): listed by PlantPhoneDB; from orthologs
PIP2-4 (Aquaporin PIP2-4): listed by PlantPhoneDB; from orthologs
PIP2-5 (Aquaporin PIP2-5): listed by PlantPhoneDB; from orthologs